Protein biosynthesis > ribosome biogenesis > rRNA biosynthesis > post-transcriptional rRNA modification > methylation > C/D small nucleolar ribonucleoprotein (snoRNP) rRNA methylation complex
Gossypium hirsutum, MapMan bin assignment (PLAZA 5.0)

Identifier: 17.1.1.2.1.5
Parent bin: Protein biosynthesis > ribosome biogenesis > rRNA biosynthesis > post-transcriptional rRNA modification > methylation
Child terms with annotated genes: Protein biosynthesis > ribosome biogenesis > rRNA biosynthesis > post-transcriptional rRNA modification > methylation > C/D small nucleolar ribonucleoprotein (snoRNP) rRNA methylation complex > methyltransferase component Nop1/fibrillarin (6); Protein biosynthesis > ribosome biogenesis > rRNA biosynthesis > post-transcriptional rRNA modification > methylation > C/D small nucleolar ribonucleoprotein (snoRNP) rRNA methylation complex > snoRNP scaffold component Nop56 (4); Protein biosynthesis > ribosome biogenesis > rRNA biosynthesis > post-transcriptional rRNA modification > methylation > C/D small nucleolar ribonucleoprotein (snoRNP) rRNA methylation complex > snoRNP scaffold component Nop58 (6); Protein biosynthesis > ribosome biogenesis > rRNA biosynthesis > post-transcriptional rRNA modification > methylation > C/D small nucleolar ribonucleoprotein (snoRNP) rRNA methylation complex > component Snu13 (4); Protein biosynthesis > ribosome biogenesis > rRNA biosynthesis > post-transcriptional rRNA modification > methylation > C/D small nucleolar ribonucleoprotein (snoRNP) rRNA methylation complex > auxiliary assembly component NUFIP (2)

Protein biosynthesis > ribosome biogenesis > rRNA biosynthesis > post-transcriptional rRNA modification > methylation > C/D small nucleolar ribonucleoprotein (snoRNP) rRNA methylation complex > methyltransferase component Nop1/fibrillarin (6):
- Gohir.D09G043254
- Gohir.A09G042300
- Gohir.D11G010700
- Gohir.A11G011500
- Gohir.D08G110000
- Gohir.A08G098400

Protein biosynthesis > ribosome biogenesis > rRNA biosynthesis > post-transcriptional rRNA modification > methylation > C/D small nucleolar ribonucleoprotein (snoRNP) rRNA methylation complex > snoRNP scaffold component Nop56 (4):
- Gohir.A11G035800
- Gohir.D07G056700
- Gohir.D11G039400
- Gohir.A07G052200

Protein biosynthesis > ribosome biogenesis > rRNA biosynthesis > post-transcriptional rRNA modification > methylation > C/D small nucleolar ribonucleoprotein (snoRNP) rRNA methylation complex > snoRNP scaffold component Nop58 (6):
- Gohir.A08G213700
- Gohir.A11G257400
- Gohir.A13G171550
- Gohir.D08G230800
- Gohir.D11G267300
- Gohir.D13G177100

Protein biosynthesis > ribosome biogenesis > rRNA biosynthesis > post-transcriptional rRNA modification > methylation > C/D small nucleolar ribonucleoprotein (snoRNP) rRNA methylation complex > component Snu13 (4):
- Gohir.A06G056600
- Gohir.A08G238900
- Gohir.D06G055000
- Gohir.D08G259600

Protein biosynthesis > ribosome biogenesis > rRNA biosynthesis > post-transcriptional rRNA modification > methylation > C/D small nucleolar ribonucleoprotein (snoRNP) rRNA methylation complex > auxiliary assembly component NUFIP (2):
Gohir.A06G171400 Gohir.D06G179500
